A KEGG organism pathway
Organism: Alcaligenes faecalis ZD02 (Prokaryotes > Bacteria > Betaproteobacteria > Alcaligenes)
Genes are placed on KEGG's reference pathway by orthology. The organism may not use every step.

[Reactions]
- D-Glucose 1-phosphate => dTDP-glucose. dTTP + D-Glucose 1-phosphate <=> Diphosphate + dTDP-glucose (R02328, EC 2.7.7.24). Catalysed by glucose-1-phosphate thymidylyltransferase: UZ73_12885.
- dTDP-glucose => dTDP-4-oxo-6-deoxy-D-glucose. dTDP-glucose <=> dTDP-4-oxo-6-deoxy-D-glucose + H2O (R06513, EC 4.2.1.46). Catalysed by dTDP-glucose 4,6-dehydratase: UZ73_12890.

This pathway is Acarbose and validamycin biosynthesis - Alcaligenes faecalis ZD02.
KEGG pathway afa00525
Class: Metabolism > Biosynthesis of other secondary metabolites
